Glutathione metabolism in Eggerthella lenta 14A
Subsystem of AGORA2 Eggerthella lenta 14A, a genome-scale metabolic model of Eggerthella lenta 14A, version 2.01. It holds 4 reactions and 10 genes.

- L-cysteinylglycine + H2O => L-cysteine + Glycine in the cytosol. Alanyl Aminopeptidase (Cys-Gly) (EC 3.4.11.1, 3.4.11.2, 3.4.11.23, 3.4.13.-, 3.4.13.18), encoded by (Eggerthella_lenta_14A.CDS.2753_CDS or Eggerthella_lenta_14A.CDS.2753 or Eggerthella_lenta_14A.CDS.1540_CDS or Eggerthella_lenta_14A.CDS.1540) or (Eggerthella_lenta_14A.CDS.2940_CDS or Eggerthella_lenta_14A.CDS.980 or Eggerthella_lenta_14A.CDS.980_CDS or Eggerthella_lenta_14A.CDS.2940). Rhea 28786; KEGG R00899; MetaNetX MNXR95828.
- L-cysteinylglycine + L-glutamate => Reduced glutathione + H2O in the cytosol. Gamma-glutamyltransferase (EC 2.3.2.2), no gene assigned. MetaNetX MNXR31648.
- 15(S)-HPETE(1-) + 2 Reduced glutathione <=> Oxidized glutathione + H2O + (15S)-15-Hydroxy-5,8,11-cis-13-trans-eicosatetraenoate in the cytosol. Glutathione: 15-HPETE oxidoreductase, encoded by Eggerthella_lenta_14A.CDS.1143_CDS or Eggerthella_lenta_14A.CDS.1143.
- 2 Reduced glutathione + Hydrogen peroxide => Oxidized glutathione + 2 H2O in the cytosol. Glutathione Peroxidase (EC 1.11.1.9), encoded by (Eggerthella_lenta_14A.CDS.1143 or Eggerthella_lenta_14A.CDS.1143_CDS) or (Eggerthella_lenta_14A.CDS.1143 or Eggerthella_lenta_14A.CDS.1143_CDS). MetaNetX MNXR2828.